# Timmdc1
Organism: Rattus norvegicus (translated from human by orthology)
Evidence: text mining, prediction, high-throughput screens or automatic expansion of pathway diagrams; not curated as such by hand
Identifier: Q6AY94
Protein name: Complex I assembly factor TIMMDC1, mitochondrial

Text-mined or predicted regulation:
1. Transcription factors without a cited paper, each regulates transcription of Timmdc1: A6IQQ6, Nr2c2 [ReMap, DoRothEA confidence D]; A6JL60 [ENCODE-proximal]; Ets1, Fos, Mitf, Tfap2c [PAZAR, DoRothEA confidence D]; Hnf4a [HOCOMOCO, PAZAR, DoRothEA confidence C]